MapMan bin: Protein modification > phosphorylation > STE protein kinase superfamily > protein kinase (MAP3K-WNK)
Species: Citrus clementina
Database: MapMan bin assignment (PLAZA 5.0)
Identifier: 18.4.2.4
Parent bin: Protein modification > phosphorylation > STE protein kinase superfamily

Genes assigned to this bin (10):
- LOC18033415 (probable serine/threonine-protein kinase WNK9)
- LOC18037800 (probable serine/threonine-protein kinase WNK7)
- LOC18039579 (probable serine/threonine-protein kinase WNK5)
- LOC18041810 (probable serine/threonine-protein kinase WNK9)
- LOC18041824 (probable serine/threonine-protein kinase WNK4)
- LOC18049171 (probable serine/threonine-protein kinase WNK3)
- LOC18049313 (probable serine/threonine-protein kinase WNK10)
- LOC18050263 (serine/threonine-protein kinase WNK8)
- LOC18051145 (probable serine/threonine-protein kinase WNK11)
- LOC18055278 (probable serine/threonine-protein kinase WNK11)
